UMP biosynthesis via salvage pathway in Brettanomyces bruxellensis

Class: Pyrimidine metabolism. Proteins placed by automatic annotation (unreviewed entries).

Sub-pathway: UMP from uridine
Step 1 of 1: uridine/cytidine kinase (EC 2.7.1.48). Genes: URK1 (DEBR0S3_16644G, A0A7D9CYE9)
  cytidine + ATP = CMP + ADP + H(+) [RHEA:24674]
  uridine + ATP = UMP + ADP + H(+) [RHEA:16825]
